MapMan bin: transport > metabolite transporters at the envelope membrane
Species: Eucalyptus grandis
Database: MapMan bin assignment (MapMan 3, Phytozome 201)
Identifier: 34.8
Parent bin: transport

Genes assigned to this bin (21):
- EUGRSUZ_L02534
- EUGRSUZ_L02894
- LOC104415293 (probable sugar phosphate/phosphate translocator At3g17430)
- LOC104415548 (triose phosphate/phosphate translocator, non-green plastid, chloroplastic)
- LOC104422621 (phosphoenolpyruvate/phosphate translocator 2, chloroplastic)
- LOC104423149 (plastidic ATP/ADP-transporter)
- LOC104423897 (phosphoenolpyruvate/phosphate translocator 2, chloroplastic)
- LOC104426260 (triose phosphate/phosphate translocator, non-green plastid, chloroplastic)
- LOC104431214 (glucose-6-phosphate/phosphate translocator 2, chloroplastic-like)
- LOC104434075 (probable sugar phosphate/phosphate translocator At3g17430)
- LOC104437046 (probable sugar phosphate/phosphate translocator At2g25520)
- LOC104437680 (probable sugar phosphate/phosphate translocator At5g25400)
- LOC104438534 (probable sugar phosphate/phosphate translocator At2g25520)
- LOC104441486 (probable sugar phosphate/phosphate translocator At1g06470)
- LOC104445240 (triose phosphate/phosphate translocator, chloroplastic)
- LOC104448339 (glucose-6-phosphate/phosphate translocator 1, chloroplastic)
- LOC104450034 (probable sugar phosphate/phosphate translocator At3g14410)
- LOC104452602 (triose phosphate/phosphate translocator, non-green plastid, chloroplastic)
- LOC104454361 (probable sugar phosphate/phosphate translocator At3g11320)
- XM_030632562.1
- XM_030644386.1
